EMBL GEMs Polaribacter reichenbachii 6Alg 8T: Murein Biosynthesis
Organism: Polaribacter reichenbachii 6Alg 8T
9 reactions and 4 genes.
The model file names no subsystems; reactions are grouped by the subsystem or pathway that their identifiers have in BiGG, VMH, KEGG or MetaCyc, so a group may be only a fragment of its pathway.

reaction | equation | compartment | EC | gene rule | PMID
Murein D,D-carboxypeptidase (murein5p3p) (periplasm) | H2O + Two linked disacharide pentapeptide and tripeptide murein units (uncrosslinked, middle of chain) → D-Alanine + Two linked disacharide tetrapeptide and tripeptide murein units (uncrosslinked, middle of chain) | periplasm | 3.4.16.4 | - | -
Murein polymerizing transglycosylase | 2 Undecaprenyl-diphospho-N-acetylmuramoyl-(N-acetylglucosamine)-L-ala-D-glu-meso-2,6-diaminopimeloyl-D-ala-D-ala [cytosol] → 2 H+ [cytosol] + 2 Undecaprenyl diphosphate [cytosol] + Two linked disacharide pentapeptide murein units (uncrosslinked, middle of chain) [periplasm] | several | - | WP_068362296.1 or WP_068362336.1 or WP_068363772.1 | -
Murein crosslinking transpeptidase 1A:(A2pm->D-ala) (periplasm) | Two linked disacharide pentapeptide murein units (uncrosslinked, middle of chain) → D-Alanine + Two disacharide linked murein units, pentapeptide crosslinked tetrapeptide (A2pm->D-ala) (middle of chain) | periplasm | - | WP_068362819.1 | -
Murein D,D-carboxypeptidase (murein5px4p) (periplasm) | H2O + Two disacharide linked murein units, pentapeptide crosslinked tetrapeptide (A2pm->D-ala) (middle of chain) → D-Alanine + Two disacharide linked murein units, tetrapeptide corsslinked tetrapeptide (A2pm->D-ala) (middle of chain) | periplasm | 3.4.16.4 | - | -
Murein crosslinking transpeptidase 1B:(A2pm->A2pm) (periplasm) | Two linked disacharide pentapeptide murein units (uncrosslinked, middle of chain) → D-Alanyl-D-alanine + Two disacharide linked murein units, pentapeptide corsslinked tripeptide (A2pm->A2pm) (middle of chain) | periplasm | - | WP_068362819.1 | -
Murein L,D-carboxypeptidase (murein5px3p) (periplasm) | H2O + Two disacharide linked murein units, pentapeptide corsslinked tripeptide (A2pm->A2pm) (middle of chain) → D-Alanyl-D-alanine + Two disacharide linked murein units, tripeptide crosslinked tripeptide (A2pm->A2pm) (middle of chain) | periplasm | 3.4.17.13 | - | -
Murein polymerizing transglycosylase 2 (three linked units) | Undecaprenyl-diphospho-N-acetylmuramoyl-(N-acetylglucosamine)-L-ala-D-glu-meso-2,6-diaminopimeloyl-D-ala-D-ala [cytosol] + Two linked disacharide pentapeptide murein units (uncrosslinked, middle of chain) [periplasm] → H+ [cytosol] + Undecaprenyl diphosphate [cytosol] + Three linked disacharide pentapeptide murein units (uncrosslinked, middle of chain) [periplasm] | several | - | WP_068362296.1 | -
Murein crosslinking transpeptidase 1A:(A2pm->D-ala) (periplasm) | Three linked disacharide pentapeptide murein units (uncrosslinked, middle of chain) → 2 D-Alanine + Three disacharide linked murein units (pentapeptide crosslinked tetrapeptide (A2pm->D-ala) tetrapeptide corsslinked tetrapeptide (A2pm->D-ala)) (middle of chain) | periplasm | - | WP_068362819.1 | -
Murein D,D-carboxypeptidase (murein5px4px4p) (periplasm) | H2O + Three disacharide linked murein units (pentapeptide crosslinked tetrapeptide (A2pm->D-ala) tetrapeptide corsslinked tetrapeptide (A2pm->D-ala)) (middle of chain) → D-Alanine + Three disacharide linked murein units (tetrapeptide crosslinked tetrapeptide (A2pm->D-ala) & tetrapeptide corsslinked tetrapeptide (A2pm->D-ala)) (middle of chain) | periplasm | 3.4.16.4 | - | -